L-lysine biosynthesis via DAP pathway in Paenibacillus taihuensis

Class: Amino-acid biosynthesis. Proteins placed by automatic annotation (unreviewed entries).

Sub-pathway: (S)-tetrahydrodipicolinate from L-aspartate
Step 1 of 4: aspartate kinase (EC 2.7.2.4). Genes: A8990_12857 (A0A3D9QYS2), A8990_101270 (A0A3D9SEZ3)
  L-aspartate + ATP = 4-phospho-L-aspartate + ADP [RHEA:23776]
Step 2 of 4: aspartate-semialdehyde dehydrogenase (EC 1.2.1.11). Genes: asd (A8990_101269, A0A3D9SNF4)
  L-aspartate 4-semialdehyde + phosphate + NADP(+) = 4-phospho-L-aspartate + NADPH + H(+) [RHEA:24284]
Step 3 of 4: 4-hydroxy-tetrahydrodipicolinate synthase (EC 4.3.3.7). Genes: dapA (A8990_11940, A0A3D9RVV0), dapA (A8990_101271, A0A3D9SFQ5)
  L-aspartate 4-semialdehyde + pyruvate = (2S,4S)-4-hydroxy-2,3,4,5-tetrahydrodipicolinate + H2O + H(+) [RHEA:34171]

Sub-pathway: DL-2,6-diaminopimelate from (S)-tetrahydrodipicolinate
Step 1 of 1: diaminopimelate dehydrogenase (EC 1.4.1.16). Genes: A8990_1114 (A0A3D9S7J5)
  meso-2,6-diaminopimelate + NADP(+) + H2O = (S)-2-amino-6-oxoheptanedioate + NH4(+) + NADPH + H(+) [RHEA:13561]

Sub-pathway: LL-2,6-diaminopimelate from (S)-tetrahydrodipicolinate (aminotransferase route)
Step 1 of 1: LL-diaminopimelate aminotransferase (EC 2.6.1.83). Genes: A8990_10242 (A0A3D9SDJ1)
  (2S,6S)-2,6-diaminopimelate + 2-oxoglutarate = (S)-2,3,4,5-tetrahydrodipicolinate + L-glutamate + H2O + H(+) [RHEA:23988]

Sub-pathway: LL-2,6-diaminopimelate from (S)-tetrahydrodipicolinate (succinylase route)
Step 3 of 3: succinyl-diaminopimelate desuccinylase (EC 3.5.1.18). Genes: A8990_13646 (A0A3D9QX38)
  N-succinyl-(2S,6S)-2,6-diaminopimelate + H2O = (2S,6S)-2,6-diaminopimelate + succinate [RHEA:22608]

Sub-pathway: DL-2,6-diaminopimelate from LL-2,6-diaminopimelate
Step 1 of 1: diaminopimelate epimerase (EC 5.1.1.7). Genes: dapF (A8990_108133, A0A3D9SIJ8)
  (2S,6S)-2,6-diaminopimelate = meso-2,6-diaminopimelate [RHEA:15393]

Sub-pathway: L-lysine from DL-2,6-diaminopimelate
Step 1 of 1: diaminopimelate decarboxylase (EC 4.1.1.20). Genes: lysA (A8990_1019, A0A3D9SE96)
  meso-2,6-diaminopimelate + H(+) = L-lysine + CO2 [RHEA:15101]
